Lipopolysaccharide Biosynthesis / Recycling in Methanothermobacter marburgensis str. Marburg
Subsystem of KBase model GCF_000145295.1, a genome-scale metabolic model of Methanothermobacter marburgensis str. Marburg. It holds 10 reactions.
The model file names no subsystems; reactions are grouped by the subsystem or pathway that their identifiers have in BiGG, VMH, KEGG or MetaCyc, so a group may be only a fragment of its pathway.

1. LPS heptose kinase I (LPS core synthesis) (rxn08708_c0)
   ATP + heptosyl-heptosyl-kdo2-lipidA -> ADP + 4 H+ + phospho-heptosyl-heptosyl-kdo2-lipidA  (cytosol)

2. heptosyltransferase III (LPS core synthesis) (rxn08712_c0)
   ADP-L-glycero-D-manno-heptose + phospho-heptosyl-heptosyl-kdo2-lipidA -> ADP + heptosyl-phospho-heptosyl-heptosyl-kdo2-lipidA  (cytosol)

3. LPS heptose kinase II (LPS core synthesis) (rxn08709_c0)
   ATP + heptosyl-phospho-heptosyl-heptosyl-kdo2-lipidA -> ADP + H+ + phospho-heptosyl-phospho-heptosyl-heptosyl-kdo2-lipidA  (cytosol)

4. 3-deoxy-D-manno-octulosonic acid transferase III (LPS core biosynthesis) (rxn08954_c0)
   CMP-KDO + phospho-heptosyl-phospho-heptosyl-heptosyl-kdo2-lipidA -> CMP + H+ + kdo-phospho-heptosyl-phospho-heptosyl-heptosyl-kdo2-lipidA  (cytosol)

5. rhamnosyltransferase I (LPS core biosynthesis) (rxn09225_c0)
   4 H+ + dTDP-rhamnose + kdo-phospho-heptosyl-phospho-heptosyl-heptosyl-kdo2-lipidA -> dTDP + inner core oligosaccharide lipid A  (cytosol)

6. glucosyltransferase I (LPS core synthesis) (rxn08618_c0)
   UDP-glucose + inner core oligosaccharide lipid A -> UDP + 4 H+ + glucosyl-inner core oligosaccharide lipid A  (cytosol)

7. galactosyltransferase I (LPS core synthesis) (rxn08583_c0)
   UDP-glucose + glucosyl-inner core oligosaccharide lipid A -> UDP + galactosyl-glucosyl-inner core oligosaccharide lipid A  (cytosol)

8. glucosyltransferase II (LPS core synthesis) (rxn08619_c0)
   UDP-glucose + galactosyl-glucosyl-inner core oligosaccharide lipid A -> UDP + glucosyl-galactosyl-glucosyl-inner core oligosaccharide lipid A  (cytosol)

9. glucosyltransferase III (LPS core synthesis) (rxn08620_c0)
   UDP-glucose + glucosyl-galactosyl-glucosyl-inner core oligosaccharide lipid A -> UDP + glucosyl-glucosyl-galactosyl-glucosyl-inner core oligosaccharide lipid A  (cytosol)

10. heptosyltransferase IV (LPS core synthesis) (rxn08713_c0)
   ADP-L-glycero-D-manno-heptose + glucosyl-glucosyl-galactosyl-glucosyl-inner core oligosaccharide lipid A -> ADP + core oligosaccharide lipid A  (cytosol)